One subsystem of AGORA2 Bifidobacterium longum ERR2221409, a genome-scale metabolic model of Bifidobacterium longum ERR2221409, version 2.01: 18 reactions and 3 genes.

reaction | equation | compartment | EC | gene rule | PMID
Hydrolysis of L-alanyl-L-aspartate | L-alanyl-L-aspartate + H2O ⇌ L-alanine + L-aspartate | cytosol | 3.4.11.23 | ERR2221409.contigs.RAST.CDS.1066 or ERR2221409.contigs.RAST.CDS.1964 or ERR2221409.contigs.RAST.CDS.1912 or ERR2221409.contigs.RAST.CDS.1912 | -
Hydrolysis of L-alanyl-L-glutamine | L-alanyl-L-glutamine + H2O ⇌ L-alanine + L-glutamine | cytosol | 3.4.11.23 | ERR2221409.contigs.RAST.CDS.1066 or ERR2221409.contigs.RAST.CDS.1964 or ERR2221409.contigs.RAST.CDS.1912 or ERR2221409.contigs.RAST.CDS.1912 | -
Hydrolysis of L-alanyl-L-glutamate | L-alanyl-L-glutamate + H2O ⇌ L-alanine + L-glutamate | cytosol | 3.4.11.23 | ERR2221409.contigs.RAST.CDS.1066 or ERR2221409.contigs.RAST.CDS.1964 or ERR2221409.contigs.RAST.CDS.1912 or ERR2221409.contigs.RAST.CDS.1912 | -
Hydrolysis of L-alanylglycine | L-alanylglycine + H2O ⇌ L-alanine + Glycine | cytosol | 3.4.11.23 | ERR2221409.contigs.RAST.CDS.1066 or ERR2221409.contigs.RAST.CDS.1964 or ERR2221409.contigs.RAST.CDS.1912 or ERR2221409.contigs.RAST.CDS.1912 | -
Hydrolysis of L-alanyl-L-histidine | L-alanyl-L-histidine + H2O ⇌ L-alanine + L-histidine | cytosol | 3.4.11.23 | ERR2221409.contigs.RAST.CDS.1066 or ERR2221409.contigs.RAST.CDS.1964 or ERR2221409.contigs.RAST.CDS.1912 or ERR2221409.contigs.RAST.CDS.1912 | -
Hydrolysis of L-alanyl-L-leucine | L-alanyl-L-leucine + H2O ⇌ L-alanine + L-leucine | cytosol | 3.4.11.23 | ERR2221409.contigs.RAST.CDS.1066 or ERR2221409.contigs.RAST.CDS.1964 or ERR2221409.contigs.RAST.CDS.1912 or ERR2221409.contigs.RAST.CDS.1912 | -
Hydrolysis of L-alanyl-L-threonine | L-alanyl-L-threonine + H2O ⇌ L-alanine + L-threonine | cytosol | 3.4.11.23 | ERR2221409.contigs.RAST.CDS.1066 or ERR2221409.contigs.RAST.CDS.1964 or ERR2221409.contigs.RAST.CDS.1912 or ERR2221409.contigs.RAST.CDS.1912 | -
Hydrolysis of L-methionyl-L-alanine | H2O + L-methionyl-L-alanine ⇌ L-alanine + L-methionine | cytosol | 3.4.11.23 | ERR2221409.contigs.RAST.CDS.1066 or ERR2221409.contigs.RAST.CDS.1964 or ERR2221409.contigs.RAST.CDS.1912 or ERR2221409.contigs.RAST.CDS.1912 | -
Hydrolysis of Glycyl-L-methionine | Glycyl-L-methionine + H2O ⇌ Glycine + L-methionine | cytosol | 3.4.11.23 | ERR2221409.contigs.RAST.CDS.1066 or ERR2221409.contigs.RAST.CDS.1964 or ERR2221409.contigs.RAST.CDS.1912 or ERR2221409.contigs.RAST.CDS.1912 | -
Hydrolysis of Glycyl-L-asparagine | Glycyl-L-asparagine + H2O ⇌ L-asparagine + Glycine | cytosol | 3.4.11.23 | ERR2221409.contigs.RAST.CDS.1066 or ERR2221409.contigs.RAST.CDS.1964 or ERR2221409.contigs.RAST.CDS.1912 or ERR2221409.contigs.RAST.CDS.1912 | -
Hydrolysis of Glycyl-L-aspartate | Glycyl-L-aspartate + H2O ⇌ L-aspartate + Glycine | cytosol | 3.4.11.23 | ERR2221409.contigs.RAST.CDS.1066 or ERR2221409.contigs.RAST.CDS.1964 or ERR2221409.contigs.RAST.CDS.1912 or ERR2221409.contigs.RAST.CDS.1912 | -
Hydrolysis of Glycyl-L-glutamine | Glycyl-L-glutamine + H2O ⇌ L-glutamine + Glycine | cytosol | 3.4.11.23 | ERR2221409.contigs.RAST.CDS.1066 or ERR2221409.contigs.RAST.CDS.1964 or ERR2221409.contigs.RAST.CDS.1912 or ERR2221409.contigs.RAST.CDS.1912 | -
Hydrolysis of Glycyl-L-glutamate | Glycyl-L-glutamate + H2O ⇌ L-glutamate + Glycine | cytosol | 3.4.11.23 | ERR2221409.contigs.RAST.CDS.1066 or ERR2221409.contigs.RAST.CDS.1964 or ERR2221409.contigs.RAST.CDS.1912 or ERR2221409.contigs.RAST.CDS.1912 | -
Hydrolysis of Glycylleucine | Glycylleucine + H2O ⇌ Glycine + L-leucine | cytosol | 3.4.11.2 | ERR2221409.contigs.RAST.CDS.1066 or ERR2221409.contigs.RAST.CDS.1964 or ERR2221409.contigs.RAST.CDS.1912 or ERR2221409.contigs.RAST.CDS.1912 | -
Hydrolysis of Glycylphenylalanine | Glycylphenylalanine + H2O ⇌ Glycine + L-phenylalanine | cytosol | 3.4.11.2 | ERR2221409.contigs.RAST.CDS.1066 or ERR2221409.contigs.RAST.CDS.1964 or ERR2221409.contigs.RAST.CDS.1912 or ERR2221409.contigs.RAST.CDS.1912 | -
Hydrolysis of Prolylglycine | Glycylproline + H2O ⇌ Glycine + L-proline | cytosol | 3.4.13.18 | ERR2221409.contigs.RAST.CDS.1066 or ERR2221409.contigs.RAST.CDS.1964 or ERR2221409.contigs.RAST.CDS.1912 or ERR2221409.contigs.RAST.CDS.1912 | -
Hydrolysis of Glycyl-L-tyrosine | Glycyl-L-tyrosine + H2O ⇌ Glycine + L-tyrosine | cytosol | 3.4.11.23 | ERR2221409.contigs.RAST.CDS.1066 or ERR2221409.contigs.RAST.CDS.1964 or ERR2221409.contigs.RAST.CDS.1912 or ERR2221409.contigs.RAST.CDS.1912 | -
Gly-Cys aminopeptidase | Gly-Cys + H2O → L-cysteine + Glycine | cytosol | - | ERR2221409.contigs.RAST.CDS.1066 or ERR2221409.contigs.RAST.CDS.1964 or ERR2221409.contigs.RAST.CDS.1912 or ERR2221409.contigs.RAST.CDS.1912 | -

Genes: ERR2221409.contigs.RAST.CDS.1066, ERR2221409.contigs.RAST.CDS.1964, ERR2221409.contigs.RAST.CDS.1912

Subsystem: Peptide metabolism